Pectin degradation in Achromobacter agilis

Class: Glycan metabolism. Proteins placed by automatic annotation (unreviewed entries).

Other members. Genes: pelA (AGI3411_04203, A0A446CP70)
